CTP biosynthesis via de novo pathway in Catenisphaera adipataccumulans

Class: Pyrimidine metabolism. Proteins placed by automatic annotation (unreviewed entries).

Sub-pathway: UDP from UMP (UMPK route)
Step 1 of 1: UMP kinase (EC 2.7.4.22). Genes: pyrH (HNQ47_001964, A0A7W8CYW1)
  UMP + ATP = UDP + ADP [RHEA:24400]

Sub-pathway: CTP from UDP
Step 2 of 2: CTP synthase (glutamine hydrolyzing) (EC 6.3.4.2). Genes: pyrG (HNQ47_000064, A0A7W8CUU5)
  UTP + L-glutamine + ATP + H2O = CTP + L-glutamate + ADP + phosphate + 2 H(+) [RHEA:26426]
  L-glutamine + H2O = L-glutamate + NH4(+) [RHEA:15889]
  UTP + NH4(+) + ATP = CTP + ADP + phosphate + 2 H(+) [RHEA:16597]
